Regulon: Tp57577_TGAC_v2_gene19123 targets (part 2 of 2)
Species: Trifolium pratense
Database: PlantRegMap
Method: promoter scan with the factor's binding motif, no further support

Genes with the motif in their promoter, continued:
Tp57577_TGAC_v2_gene29337, Tp57577_TGAC_v2_gene29366, Tp57577_TGAC_v2_gene29396, Tp57577_TGAC_v2_gene29403, Tp57577_TGAC_v2_gene2943, Tp57577_TGAC_v2_gene29449, Tp57577_TGAC_v2_gene29461, Tp57577_TGAC_v2_gene29465, Tp57577_TGAC_v2_gene29495, Tp57577_TGAC_v2_gene2950, Tp57577_TGAC_v2_gene29500, Tp57577_TGAC_v2_gene29506, Tp57577_TGAC_v2_gene29517, Tp57577_TGAC_v2_gene29536, Tp57577_TGAC_v2_gene29538, Tp57577_TGAC_v2_gene29555, Tp57577_TGAC_v2_gene29559, Tp57577_TGAC_v2_gene29593, Tp57577_TGAC_v2_gene29604, Tp57577_TGAC_v2_gene29622, Tp57577_TGAC_v2_gene29623, Tp57577_TGAC_v2_gene29643, Tp57577_TGAC_v2_gene29676, Tp57577_TGAC_v2_gene29684, Tp57577_TGAC_v2_gene2969,
Tp57577_TGAC_v2_gene29715, Tp57577_TGAC_v2_gene2973, Tp57577_TGAC_v2_gene29733, Tp57577_TGAC_v2_gene29779, Tp57577_TGAC_v2_gene29801, Tp57577_TGAC_v2_gene29804, Tp57577_TGAC_v2_gene29806, Tp57577_TGAC_v2_gene29811, Tp57577_TGAC_v2_gene29833, Tp57577_TGAC_v2_gene29841, Tp57577_TGAC_v2_gene29855, Tp57577_TGAC_v2_gene29885, Tp57577_TGAC_v2_gene29895, Tp57577_TGAC_v2_gene29897, Tp57577_TGAC_v2_gene29931, Tp57577_TGAC_v2_gene29961, Tp57577_TGAC_v2_gene30012, Tp57577_TGAC_v2_gene30023, Tp57577_TGAC_v2_gene30026, Tp57577_TGAC_v2_gene30067, Tp57577_TGAC_v2_gene30069, Tp57577_TGAC_v2_gene30082, Tp57577_TGAC_v2_gene30098, Tp57577_TGAC_v2_gene30116, Tp57577_TGAC_v2_gene30132,
Tp57577_TGAC_v2_gene30202, Tp57577_TGAC_v2_gene30211, Tp57577_TGAC_v2_gene30215, Tp57577_TGAC_v2_gene30226, Tp57577_TGAC_v2_gene30234, Tp57577_TGAC_v2_gene30248, Tp57577_TGAC_v2_gene30250, Tp57577_TGAC_v2_gene30263, Tp57577_TGAC_v2_gene3027, Tp57577_TGAC_v2_gene30298, Tp57577_TGAC_v2_gene30356, Tp57577_TGAC_v2_gene30388, Tp57577_TGAC_v2_gene30408, Tp57577_TGAC_v2_gene30501, Tp57577_TGAC_v2_gene30551, Tp57577_TGAC_v2_gene30554, Tp57577_TGAC_v2_gene30564, Tp57577_TGAC_v2_gene30629, Tp57577_TGAC_v2_gene30647, Tp57577_TGAC_v2_gene3066, Tp57577_TGAC_v2_gene30664, Tp57577_TGAC_v2_gene30675, Tp57577_TGAC_v2_gene30692, Tp57577_TGAC_v2_gene30709, Tp57577_TGAC_v2_gene30719,
Tp57577_TGAC_v2_gene30726, Tp57577_TGAC_v2_gene30730, Tp57577_TGAC_v2_gene30751, Tp57577_TGAC_v2_gene30791, Tp57577_TGAC_v2_gene30798, Tp57577_TGAC_v2_gene308, Tp57577_TGAC_v2_gene30812, Tp57577_TGAC_v2_gene30832, Tp57577_TGAC_v2_gene30836, Tp57577_TGAC_v2_gene30842, Tp57577_TGAC_v2_gene30872, Tp57577_TGAC_v2_gene30882, Tp57577_TGAC_v2_gene30883, Tp57577_TGAC_v2_gene30897, Tp57577_TGAC_v2_gene30940, Tp57577_TGAC_v2_gene30986, Tp57577_TGAC_v2_gene310, Tp57577_TGAC_v2_gene31011, Tp57577_TGAC_v2_gene31014, Tp57577_TGAC_v2_gene31021, Tp57577_TGAC_v2_gene31044, Tp57577_TGAC_v2_gene31075, Tp57577_TGAC_v2_gene31088, Tp57577_TGAC_v2_gene31097, Tp57577_TGAC_v2_gene31114,
Tp57577_TGAC_v2_gene31124, Tp57577_TGAC_v2_gene31133, Tp57577_TGAC_v2_gene31196, Tp57577_TGAC_v2_gene31200, Tp57577_TGAC_v2_gene31205, Tp57577_TGAC_v2_gene31209, Tp57577_TGAC_v2_gene31218, Tp57577_TGAC_v2_gene31220, Tp57577_TGAC_v2_gene3123, Tp57577_TGAC_v2_gene31260, Tp57577_TGAC_v2_gene31287, Tp57577_TGAC_v2_gene3130, Tp57577_TGAC_v2_gene31332, Tp57577_TGAC_v2_gene31379, Tp57577_TGAC_v2_gene31405, Tp57577_TGAC_v2_gene31437, Tp57577_TGAC_v2_gene31454, Tp57577_TGAC_v2_gene31503, Tp57577_TGAC_v2_gene31512, Tp57577_TGAC_v2_gene31568, Tp57577_TGAC_v2_gene31571, Tp57577_TGAC_v2_gene31580, Tp57577_TGAC_v2_gene31608, Tp57577_TGAC_v2_gene31610, Tp57577_TGAC_v2_gene31673,
Tp57577_TGAC_v2_gene31678, Tp57577_TGAC_v2_gene31686, Tp57577_TGAC_v2_gene31702, Tp57577_TGAC_v2_gene31705, Tp57577_TGAC_v2_gene31739, Tp57577_TGAC_v2_gene31753, Tp57577_TGAC_v2_gene31769, Tp57577_TGAC_v2_gene31796, Tp57577_TGAC_v2_gene318, Tp57577_TGAC_v2_gene31800, Tp57577_TGAC_v2_gene31813, Tp57577_TGAC_v2_gene31817, Tp57577_TGAC_v2_gene31820, Tp57577_TGAC_v2_gene31827, Tp57577_TGAC_v2_gene31858, Tp57577_TGAC_v2_gene31880, Tp57577_TGAC_v2_gene31904, Tp57577_TGAC_v2_gene31927, Tp57577_TGAC_v2_gene31955, Tp57577_TGAC_v2_gene31976, Tp57577_TGAC_v2_gene31977, Tp57577_TGAC_v2_gene32125, Tp57577_TGAC_v2_gene32130, Tp57577_TGAC_v2_gene32131, Tp57577_TGAC_v2_gene32137,
Tp57577_TGAC_v2_gene32145, Tp57577_TGAC_v2_gene32156, Tp57577_TGAC_v2_gene32167, Tp57577_TGAC_v2_gene32176, Tp57577_TGAC_v2_gene32185, Tp57577_TGAC_v2_gene32276, Tp57577_TGAC_v2_gene32289, Tp57577_TGAC_v2_gene32296, Tp57577_TGAC_v2_gene32324, Tp57577_TGAC_v2_gene32334, Tp57577_TGAC_v2_gene32340, Tp57577_TGAC_v2_gene32348, Tp57577_TGAC_v2_gene3235, Tp57577_TGAC_v2_gene32356, Tp57577_TGAC_v2_gene32363, Tp57577_TGAC_v2_gene32506, Tp57577_TGAC_v2_gene3255, Tp57577_TGAC_v2_gene32564, Tp57577_TGAC_v2_gene32589, Tp57577_TGAC_v2_gene32611, Tp57577_TGAC_v2_gene32620, Tp57577_TGAC_v2_gene32621, Tp57577_TGAC_v2_gene32629, Tp57577_TGAC_v2_gene32653, Tp57577_TGAC_v2_gene32715,
Tp57577_TGAC_v2_gene32727, Tp57577_TGAC_v2_gene32743, Tp57577_TGAC_v2_gene32795, Tp57577_TGAC_v2_gene3280, Tp57577_TGAC_v2_gene32835, Tp57577_TGAC_v2_gene32849, Tp57577_TGAC_v2_gene32854, Tp57577_TGAC_v2_gene32894, Tp57577_TGAC_v2_gene32898, Tp57577_TGAC_v2_gene32912, Tp57577_TGAC_v2_gene32931, Tp57577_TGAC_v2_gene3295, Tp57577_TGAC_v2_gene32953, Tp57577_TGAC_v2_gene32967, Tp57577_TGAC_v2_gene3297, Tp57577_TGAC_v2_gene32973, Tp57577_TGAC_v2_gene32984, Tp57577_TGAC_v2_gene32989, Tp57577_TGAC_v2_gene32997, Tp57577_TGAC_v2_gene33, Tp57577_TGAC_v2_gene33015, Tp57577_TGAC_v2_gene33035, Tp57577_TGAC_v2_gene33043, Tp57577_TGAC_v2_gene33075, Tp57577_TGAC_v2_gene33076,
Tp57577_TGAC_v2_gene33082, Tp57577_TGAC_v2_gene33099, Tp57577_TGAC_v2_gene33105, Tp57577_TGAC_v2_gene33106, Tp57577_TGAC_v2_gene33152, Tp57577_TGAC_v2_gene33158, Tp57577_TGAC_v2_gene33174, Tp57577_TGAC_v2_gene33176, Tp57577_TGAC_v2_gene33199, Tp57577_TGAC_v2_gene33240, Tp57577_TGAC_v2_gene33295, Tp57577_TGAC_v2_gene33393, Tp57577_TGAC_v2_gene33413, Tp57577_TGAC_v2_gene33430, Tp57577_TGAC_v2_gene33462, Tp57577_TGAC_v2_gene33509, Tp57577_TGAC_v2_gene33556, Tp57577_TGAC_v2_gene33562, Tp57577_TGAC_v2_gene3357, Tp57577_TGAC_v2_gene33588, Tp57577_TGAC_v2_gene33594, Tp57577_TGAC_v2_gene33602, Tp57577_TGAC_v2_gene33633, Tp57577_TGAC_v2_gene33652, Tp57577_TGAC_v2_gene33663,
Tp57577_TGAC_v2_gene33705, Tp57577_TGAC_v2_gene33715, Tp57577_TGAC_v2_gene33763, Tp57577_TGAC_v2_gene33773, Tp57577_TGAC_v2_gene33785, Tp57577_TGAC_v2_gene33809, Tp57577_TGAC_v2_gene33816, Tp57577_TGAC_v2_gene33828, Tp57577_TGAC_v2_gene33846, Tp57577_TGAC_v2_gene33852, Tp57577_TGAC_v2_gene33858, Tp57577_TGAC_v2_gene33863, Tp57577_TGAC_v2_gene33898, Tp57577_TGAC_v2_gene33912, Tp57577_TGAC_v2_gene33939, Tp57577_TGAC_v2_gene33964, Tp57577_TGAC_v2_gene3397, Tp57577_TGAC_v2_gene33981, Tp57577_TGAC_v2_gene33982, Tp57577_TGAC_v2_gene34008, Tp57577_TGAC_v2_gene34041, Tp57577_TGAC_v2_gene34097, Tp57577_TGAC_v2_gene34123, Tp57577_TGAC_v2_gene34155, Tp57577_TGAC_v2_gene34181,
Tp57577_TGAC_v2_gene34183, Tp57577_TGAC_v2_gene34211, Tp57577_TGAC_v2_gene34229, Tp57577_TGAC_v2_gene34233, Tp57577_TGAC_v2_gene34248, Tp57577_TGAC_v2_gene34296, Tp57577_TGAC_v2_gene34315, Tp57577_TGAC_v2_gene34334, Tp57577_TGAC_v2_gene34335, Tp57577_TGAC_v2_gene34353, Tp57577_TGAC_v2_gene34369, Tp57577_TGAC_v2_gene34389, Tp57577_TGAC_v2_gene34397, Tp57577_TGAC_v2_gene34414, Tp57577_TGAC_v2_gene34435, Tp57577_TGAC_v2_gene34450, Tp57577_TGAC_v2_gene34459, Tp57577_TGAC_v2_gene3451, Tp57577_TGAC_v2_gene34526, Tp57577_TGAC_v2_gene34556, Tp57577_TGAC_v2_gene34570, Tp57577_TGAC_v2_gene34613, Tp57577_TGAC_v2_gene3462, Tp57577_TGAC_v2_gene34630, Tp57577_TGAC_v2_gene34652,
Tp57577_TGAC_v2_gene34668, Tp57577_TGAC_v2_gene34720, Tp57577_TGAC_v2_gene34728, Tp57577_TGAC_v2_gene34732, Tp57577_TGAC_v2_gene34751, Tp57577_TGAC_v2_gene34757, Tp57577_TGAC_v2_gene34770, Tp57577_TGAC_v2_gene34779, Tp57577_TGAC_v2_gene34799, Tp57577_TGAC_v2_gene34805, Tp57577_TGAC_v2_gene34806, Tp57577_TGAC_v2_gene34826, Tp57577_TGAC_v2_gene34860, Tp57577_TGAC_v2_gene34897, Tp57577_TGAC_v2_gene34928, Tp57577_TGAC_v2_gene34945, Tp57577_TGAC_v2_gene34974, Tp57577_TGAC_v2_gene34988, Tp57577_TGAC_v2_gene35017, Tp57577_TGAC_v2_gene35045, Tp57577_TGAC_v2_gene35050, Tp57577_TGAC_v2_gene35073, Tp57577_TGAC_v2_gene35090, Tp57577_TGAC_v2_gene35091, Tp57577_TGAC_v2_gene35095,
Tp57577_TGAC_v2_gene35099, Tp57577_TGAC_v2_gene351, Tp57577_TGAC_v2_gene35122, Tp57577_TGAC_v2_gene35164, Tp57577_TGAC_v2_gene35168, Tp57577_TGAC_v2_gene35170, Tp57577_TGAC_v2_gene35178, Tp57577_TGAC_v2_gene35191, Tp57577_TGAC_v2_gene35204, Tp57577_TGAC_v2_gene35231, Tp57577_TGAC_v2_gene35235, Tp57577_TGAC_v2_gene35252, Tp57577_TGAC_v2_gene35265, Tp57577_TGAC_v2_gene35268, Tp57577_TGAC_v2_gene35323, Tp57577_TGAC_v2_gene35324, Tp57577_TGAC_v2_gene35334, Tp57577_TGAC_v2_gene3534, Tp57577_TGAC_v2_gene35346, Tp57577_TGAC_v2_gene3536, Tp57577_TGAC_v2_gene35434, Tp57577_TGAC_v2_gene35440, Tp57577_TGAC_v2_gene35441, Tp57577_TGAC_v2_gene35496, Tp57577_TGAC_v2_gene35514,
Tp57577_TGAC_v2_gene35586, Tp57577_TGAC_v2_gene35610, Tp57577_TGAC_v2_gene35641, Tp57577_TGAC_v2_gene35646, Tp57577_TGAC_v2_gene35765, Tp57577_TGAC_v2_gene35772, Tp57577_TGAC_v2_gene35788, Tp57577_TGAC_v2_gene35792, Tp57577_TGAC_v2_gene35802, Tp57577_TGAC_v2_gene35805, Tp57577_TGAC_v2_gene35807, Tp57577_TGAC_v2_gene35809, Tp57577_TGAC_v2_gene35810, Tp57577_TGAC_v2_gene3582, Tp57577_TGAC_v2_gene3585, Tp57577_TGAC_v2_gene3588, Tp57577_TGAC_v2_gene35916, Tp57577_TGAC_v2_gene35920, Tp57577_TGAC_v2_gene35923, Tp57577_TGAC_v2_gene35959, Tp57577_TGAC_v2_gene36013, Tp57577_TGAC_v2_gene3603, Tp57577_TGAC_v2_gene36034, Tp57577_TGAC_v2_gene36043, Tp57577_TGAC_v2_gene36071,
Tp57577_TGAC_v2_gene36076, Tp57577_TGAC_v2_gene36098, Tp57577_TGAC_v2_gene36112, Tp57577_TGAC_v2_gene36118, Tp57577_TGAC_v2_gene36127, Tp57577_TGAC_v2_gene36132, Tp57577_TGAC_v2_gene36166, Tp57577_TGAC_v2_gene36170, Tp57577_TGAC_v2_gene36171, Tp57577_TGAC_v2_gene36178, Tp57577_TGAC_v2_gene36187, Tp57577_TGAC_v2_gene36208, Tp57577_TGAC_v2_gene36223, Tp57577_TGAC_v2_gene36248, Tp57577_TGAC_v2_gene3629, Tp57577_TGAC_v2_gene36309, Tp57577_TGAC_v2_gene36318, Tp57577_TGAC_v2_gene36319, Tp57577_TGAC_v2_gene36322, Tp57577_TGAC_v2_gene36324, Tp57577_TGAC_v2_gene36336, Tp57577_TGAC_v2_gene36402, Tp57577_TGAC_v2_gene36410, Tp57577_TGAC_v2_gene36411, Tp57577_TGAC_v2_gene36416,
Tp57577_TGAC_v2_gene36450, Tp57577_TGAC_v2_gene36455, Tp57577_TGAC_v2_gene36468, Tp57577_TGAC_v2_gene36469, Tp57577_TGAC_v2_gene36480, Tp57577_TGAC_v2_gene36519, Tp57577_TGAC_v2_gene36535, Tp57577_TGAC_v2_gene36548, Tp57577_TGAC_v2_gene36582, Tp57577_TGAC_v2_gene36588, Tp57577_TGAC_v2_gene36592, Tp57577_TGAC_v2_gene36621, Tp57577_TGAC_v2_gene36642, Tp57577_TGAC_v2_gene36675, Tp57577_TGAC_v2_gene36692, Tp57577_TGAC_v2_gene36696, Tp57577_TGAC_v2_gene36697, Tp57577_TGAC_v2_gene36708, Tp57577_TGAC_v2_gene36733, Tp57577_TGAC_v2_gene36736, Tp57577_TGAC_v2_gene36751, Tp57577_TGAC_v2_gene36756, Tp57577_TGAC_v2_gene36760, Tp57577_TGAC_v2_gene36784, Tp57577_TGAC_v2_gene36795,
Tp57577_TGAC_v2_gene36816, Tp57577_TGAC_v2_gene36872, Tp57577_TGAC_v2_gene36880, Tp57577_TGAC_v2_gene36894, Tp57577_TGAC_v2_gene3690, Tp57577_TGAC_v2_gene36966, Tp57577_TGAC_v2_gene36979, Tp57577_TGAC_v2_gene36983, Tp57577_TGAC_v2_gene36996, Tp57577_TGAC_v2_gene37005, Tp57577_TGAC_v2_gene37059, Tp57577_TGAC_v2_gene37083, Tp57577_TGAC_v2_gene37090, Tp57577_TGAC_v2_gene37147, Tp57577_TGAC_v2_gene37152, Tp57577_TGAC_v2_gene37174, Tp57577_TGAC_v2_gene37181, Tp57577_TGAC_v2_gene37238, Tp57577_TGAC_v2_gene37251, Tp57577_TGAC_v2_gene37290, Tp57577_TGAC_v2_gene37302, Tp57577_TGAC_v2_gene37303, Tp57577_TGAC_v2_gene37318, Tp57577_TGAC_v2_gene37348, Tp57577_TGAC_v2_gene37387,
Tp57577_TGAC_v2_gene37400, Tp57577_TGAC_v2_gene37403, Tp57577_TGAC_v2_gene37405, Tp57577_TGAC_v2_gene37406, Tp57577_TGAC_v2_gene37408, Tp57577_TGAC_v2_gene37415, Tp57577_TGAC_v2_gene37508, Tp57577_TGAC_v2_gene37511, Tp57577_TGAC_v2_gene37521, Tp57577_TGAC_v2_gene37534, Tp57577_TGAC_v2_gene37558, Tp57577_TGAC_v2_gene37562, Tp57577_TGAC_v2_gene37585, Tp57577_TGAC_v2_gene377, Tp57577_TGAC_v2_gene37717, Tp57577_TGAC_v2_gene37729, Tp57577_TGAC_v2_gene3779, Tp57577_TGAC_v2_gene37824, Tp57577_TGAC_v2_gene37890, Tp57577_TGAC_v2_gene37891, Tp57577_TGAC_v2_gene37892, Tp57577_TGAC_v2_gene37901, Tp57577_TGAC_v2_gene37926, Tp57577_TGAC_v2_gene37931, Tp57577_TGAC_v2_gene37954,
Tp57577_TGAC_v2_gene37976, Tp57577_TGAC_v2_gene37990, Tp57577_TGAC_v2_gene38041, Tp57577_TGAC_v2_gene38044, Tp57577_TGAC_v2_gene3805, Tp57577_TGAC_v2_gene38077, Tp57577_TGAC_v2_gene38088, Tp57577_TGAC_v2_gene38091, Tp57577_TGAC_v2_gene38116, Tp57577_TGAC_v2_gene3812, Tp57577_TGAC_v2_gene38148, Tp57577_TGAC_v2_gene38155, Tp57577_TGAC_v2_gene3820, Tp57577_TGAC_v2_gene38204, Tp57577_TGAC_v2_gene38207, Tp57577_TGAC_v2_gene3821, Tp57577_TGAC_v2_gene38246, Tp57577_TGAC_v2_gene38270, Tp57577_TGAC_v2_gene38277, Tp57577_TGAC_v2_gene38297, Tp57577_TGAC_v2_gene38299, Tp57577_TGAC_v2_gene38308, Tp57577_TGAC_v2_gene3832, Tp57577_TGAC_v2_gene38338, Tp57577_TGAC_v2_gene38342,
Tp57577_TGAC_v2_gene3836, Tp57577_TGAC_v2_gene38365, Tp57577_TGAC_v2_gene38369, Tp57577_TGAC_v2_gene38374, Tp57577_TGAC_v2_gene38381, Tp57577_TGAC_v2_gene38397, Tp57577_TGAC_v2_gene3841, Tp57577_TGAC_v2_gene38427, Tp57577_TGAC_v2_gene38434, Tp57577_TGAC_v2_gene38490, Tp57577_TGAC_v2_gene38505, Tp57577_TGAC_v2_gene38509, Tp57577_TGAC_v2_gene38525, Tp57577_TGAC_v2_gene38544, Tp57577_TGAC_v2_gene38569, Tp57577_TGAC_v2_gene38578, Tp57577_TGAC_v2_gene38603, Tp57577_TGAC_v2_gene38615, Tp57577_TGAC_v2_gene38619, Tp57577_TGAC_v2_gene38655, Tp57577_TGAC_v2_gene38660, Tp57577_TGAC_v2_gene38687, Tp57577_TGAC_v2_gene387, Tp57577_TGAC_v2_gene38700, Tp57577_TGAC_v2_gene38732,
Tp57577_TGAC_v2_gene38738, Tp57577_TGAC_v2_gene38741, Tp57577_TGAC_v2_gene38742, Tp57577_TGAC_v2_gene38745, Tp57577_TGAC_v2_gene3877, Tp57577_TGAC_v2_gene38771, Tp57577_TGAC_v2_gene38782, Tp57577_TGAC_v2_gene38803, Tp57577_TGAC_v2_gene38825, Tp57577_TGAC_v2_gene38862, Tp57577_TGAC_v2_gene38871, Tp57577_TGAC_v2_gene38873, Tp57577_TGAC_v2_gene38887, Tp57577_TGAC_v2_gene38910, Tp57577_TGAC_v2_gene38932, Tp57577_TGAC_v2_gene38939, Tp57577_TGAC_v2_gene38950, Tp57577_TGAC_v2_gene38957, Tp57577_TGAC_v2_gene38998, Tp57577_TGAC_v2_gene39002, Tp57577_TGAC_v2_gene39003, Tp57577_TGAC_v2_gene39015, Tp57577_TGAC_v2_gene39054, Tp57577_TGAC_v2_gene39083, Tp57577_TGAC_v2_gene39101,
Tp57577_TGAC_v2_gene39139, Tp57577_TGAC_v2_gene39148, Tp57577_TGAC_v2_gene39150, Tp57577_TGAC_v2_gene39214, Tp57577_TGAC_v2_gene3922, Tp57577_TGAC_v2_gene39220, Tp57577_TGAC_v2_gene39233, Tp57577_TGAC_v2_gene39258, Tp57577_TGAC_v2_gene39327, Tp57577_TGAC_v2_gene39340, Tp57577_TGAC_v2_gene39354, Tp57577_TGAC_v2_gene39366, Tp57577_TGAC_v2_gene39382, Tp57577_TGAC_v2_gene39416, Tp57577_TGAC_v2_gene39417, Tp57577_TGAC_v2_gene39434, Tp57577_TGAC_v2_gene39445, Tp57577_TGAC_v2_gene39447, Tp57577_TGAC_v2_gene39487, Tp57577_TGAC_v2_gene39498, Tp57577_TGAC_v2_gene39503, Tp57577_TGAC_v2_gene39518, Tp57577_TGAC_v2_gene39547, Tp57577_TGAC_v2_gene39616, Tp57577_TGAC_v2_gene39628,
Tp57577_TGAC_v2_gene39636, Tp57577_TGAC_v2_gene39646, Tp57577_TGAC_v2_gene39665, Tp57577_TGAC_v2_gene39672, Tp57577_TGAC_v2_gene39692, Tp57577_TGAC_v2_gene39696, Tp57577_TGAC_v2_gene39697, Tp57577_TGAC_v2_gene39708, Tp57577_TGAC_v2_gene3971, Tp57577_TGAC_v2_gene39712, Tp57577_TGAC_v2_gene39730, Tp57577_TGAC_v2_gene39745, Tp57577_TGAC_v2_gene39758, Tp57577_TGAC_v2_gene39797, Tp57577_TGAC_v2_gene39805, Tp57577_TGAC_v2_gene39837, Tp57577_TGAC_v2_gene39844, Tp57577_TGAC_v2_gene39923, Tp57577_TGAC_v2_gene3993, Tp57577_TGAC_v2_gene39948, Tp57577_TGAC_v2_gene39970, Tp57577_TGAC_v2_gene39983, Tp57577_TGAC_v2_gene39991, Tp57577_TGAC_v2_gene39999, Tp57577_TGAC_v2_gene40011,
Tp57577_TGAC_v2_gene40033, Tp57577_TGAC_v2_gene40083, Tp57577_TGAC_v2_gene40091, Tp57577_TGAC_v2_gene40120, Tp57577_TGAC_v2_gene40122, Tp57577_TGAC_v2_gene40129, Tp57577_TGAC_v2_gene4015, Tp57577_TGAC_v2_gene40161, Tp57577_TGAC_v2_gene40172, Tp57577_TGAC_v2_gene40186, Tp57577_TGAC_v2_gene40187, Tp57577_TGAC_v2_gene40202, Tp57577_TGAC_v2_gene40211, Tp57577_TGAC_v2_gene40220, Tp57577_TGAC_v2_gene40229, Tp57577_TGAC_v2_gene40237, Tp57577_TGAC_v2_gene40241, Tp57577_TGAC_v2_gene40246, Tp57577_TGAC_v2_gene40257, Tp57577_TGAC_v2_gene40260, Tp57577_TGAC_v2_gene40282, Tp57577_TGAC_v2_gene40286, Tp57577_TGAC_v2_gene40309, Tp57577_TGAC_v2_gene40322, Tp57577_TGAC_v2_gene4038,
Tp57577_TGAC_v2_gene40380, Tp57577_TGAC_v2_gene40393, Tp57577_TGAC_v2_gene404, Tp57577_TGAC_v2_gene40409, Tp57577_TGAC_v2_gene4041, Tp57577_TGAC_v2_gene4046, Tp57577_TGAC_v2_gene4047, Tp57577_TGAC_v2_gene40490, Tp57577_TGAC_v2_gene40498, Tp57577_TGAC_v2_gene40523, Tp57577_TGAC_v2_gene40530, Tp57577_TGAC_v2_gene40531, Tp57577_TGAC_v2_gene40542, Tp57577_TGAC_v2_gene40585, Tp57577_TGAC_v2_gene40672, Tp57577_TGAC_v2_gene40681, Tp57577_TGAC_v2_gene40732, Tp57577_TGAC_v2_gene40735, Tp57577_TGAC_v2_gene4074, Tp57577_TGAC_v2_gene40763, Tp57577_TGAC_v2_gene40765, Tp57577_TGAC_v2_gene40795, Tp57577_TGAC_v2_gene40803, Tp57577_TGAC_v2_gene40804, Tp57577_TGAC_v2_gene40814,
Tp57577_TGAC_v2_gene40818, Tp57577_TGAC_v2_gene40838, Tp57577_TGAC_v2_gene40850, Tp57577_TGAC_v2_gene40851, Tp57577_TGAC_v2_gene40855, Tp57577_TGAC_v2_gene40865, Tp57577_TGAC_v2_gene410, Tp57577_TGAC_v2_gene4116, Tp57577_TGAC_v2_gene412, Tp57577_TGAC_v2_gene4128, Tp57577_TGAC_v2_gene4149, Tp57577_TGAC_v2_gene4203, Tp57577_TGAC_v2_gene422, Tp57577_TGAC_v2_gene4238, Tp57577_TGAC_v2_gene427, Tp57577_TGAC_v2_gene4272, Tp57577_TGAC_v2_gene4332, Tp57577_TGAC_v2_gene4358, Tp57577_TGAC_v2_gene4387, Tp57577_TGAC_v2_gene4426, Tp57577_TGAC_v2_gene4445, Tp57577_TGAC_v2_gene4488, Tp57577_TGAC_v2_gene4551, Tp57577_TGAC_v2_gene4558, Tp57577_TGAC_v2_gene4681,
Tp57577_TGAC_v2_gene4726, Tp57577_TGAC_v2_gene4742, Tp57577_TGAC_v2_gene4773, Tp57577_TGAC_v2_gene479, Tp57577_TGAC_v2_gene4802, Tp57577_TGAC_v2_gene4810, Tp57577_TGAC_v2_gene4819, Tp57577_TGAC_v2_gene4830, Tp57577_TGAC_v2_gene4839, Tp57577_TGAC_v2_gene485, Tp57577_TGAC_v2_gene4908, Tp57577_TGAC_v2_gene4913, Tp57577_TGAC_v2_gene4917, Tp57577_TGAC_v2_gene4926, Tp57577_TGAC_v2_gene4941, Tp57577_TGAC_v2_gene4962, Tp57577_TGAC_v2_gene4965, Tp57577_TGAC_v2_gene4975, Tp57577_TGAC_v2_gene5004, Tp57577_TGAC_v2_gene5008, Tp57577_TGAC_v2_gene5029, Tp57577_TGAC_v2_gene5068, Tp57577_TGAC_v2_gene5092, Tp57577_TGAC_v2_gene5129, Tp57577_TGAC_v2_gene5141,
Tp57577_TGAC_v2_gene5166, Tp57577_TGAC_v2_gene5175, Tp57577_TGAC_v2_gene520, Tp57577_TGAC_v2_gene5208, Tp57577_TGAC_v2_gene5212, Tp57577_TGAC_v2_gene5252, Tp57577_TGAC_v2_gene5273, Tp57577_TGAC_v2_gene5293, Tp57577_TGAC_v2_gene5326, Tp57577_TGAC_v2_gene5367, Tp57577_TGAC_v2_gene5370, Tp57577_TGAC_v2_gene5382, Tp57577_TGAC_v2_gene54, Tp57577_TGAC_v2_gene5407, Tp57577_TGAC_v2_gene5442, Tp57577_TGAC_v2_gene5449, Tp57577_TGAC_v2_gene5466, Tp57577_TGAC_v2_gene5470, Tp57577_TGAC_v2_gene5484, Tp57577_TGAC_v2_gene5510, Tp57577_TGAC_v2_gene5535, Tp57577_TGAC_v2_gene5540, Tp57577_TGAC_v2_gene555, Tp57577_TGAC_v2_gene5556, Tp57577_TGAC_v2_gene5557,
Tp57577_TGAC_v2_gene5558, Tp57577_TGAC_v2_gene5583, Tp57577_TGAC_v2_gene5594, Tp57577_TGAC_v2_gene5650, Tp57577_TGAC_v2_gene5656, Tp57577_TGAC_v2_gene5742, Tp57577_TGAC_v2_gene5784, Tp57577_TGAC_v2_gene5788, Tp57577_TGAC_v2_gene5798, Tp57577_TGAC_v2_gene5807, Tp57577_TGAC_v2_gene5809, Tp57577_TGAC_v2_gene5835, Tp57577_TGAC_v2_gene5837, Tp57577_TGAC_v2_gene5864, Tp57577_TGAC_v2_gene588, Tp57577_TGAC_v2_gene591, Tp57577_TGAC_v2_gene5916, Tp57577_TGAC_v2_gene5947, Tp57577_TGAC_v2_gene5981, Tp57577_TGAC_v2_gene5983, Tp57577_TGAC_v2_gene5997, Tp57577_TGAC_v2_gene6068, Tp57577_TGAC_v2_gene6071, Tp57577_TGAC_v2_gene609, Tp57577_TGAC_v2_gene6090,
Tp57577_TGAC_v2_gene6095, Tp57577_TGAC_v2_gene6110, Tp57577_TGAC_v2_gene6137, Tp57577_TGAC_v2_gene6176, Tp57577_TGAC_v2_gene6179, Tp57577_TGAC_v2_gene6196, Tp57577_TGAC_v2_gene62, Tp57577_TGAC_v2_gene6200, Tp57577_TGAC_v2_gene6202, Tp57577_TGAC_v2_gene6204, Tp57577_TGAC_v2_gene6242, Tp57577_TGAC_v2_gene625, Tp57577_TGAC_v2_gene6260, Tp57577_TGAC_v2_gene6319, Tp57577_TGAC_v2_gene6322, Tp57577_TGAC_v2_gene6323, Tp57577_TGAC_v2_gene636, Tp57577_TGAC_v2_gene6368, Tp57577_TGAC_v2_gene6372, Tp57577_TGAC_v2_gene6374, Tp57577_TGAC_v2_gene6422, Tp57577_TGAC_v2_gene6426, Tp57577_TGAC_v2_gene6440, Tp57577_TGAC_v2_gene6452, Tp57577_TGAC_v2_gene646,
Tp57577_TGAC_v2_gene6473, Tp57577_TGAC_v2_gene6534, Tp57577_TGAC_v2_gene6541, Tp57577_TGAC_v2_gene6545, Tp57577_TGAC_v2_gene6549, Tp57577_TGAC_v2_gene6614, Tp57577_TGAC_v2_gene662, Tp57577_TGAC_v2_gene6637, Tp57577_TGAC_v2_gene665, Tp57577_TGAC_v2_gene6679, Tp57577_TGAC_v2_gene67, Tp57577_TGAC_v2_gene6711, Tp57577_TGAC_v2_gene6759, Tp57577_TGAC_v2_gene6769, Tp57577_TGAC_v2_gene6778, Tp57577_TGAC_v2_gene6783, Tp57577_TGAC_v2_gene6787, Tp57577_TGAC_v2_gene679, Tp57577_TGAC_v2_gene680, Tp57577_TGAC_v2_gene681, Tp57577_TGAC_v2_gene6848, Tp57577_TGAC_v2_gene6860, Tp57577_TGAC_v2_gene6939, Tp57577_TGAC_v2_gene6963, Tp57577_TGAC_v2_gene697,
Tp57577_TGAC_v2_gene6992, Tp57577_TGAC_v2_gene7017, Tp57577_TGAC_v2_gene7029, Tp57577_TGAC_v2_gene7049, Tp57577_TGAC_v2_gene7083, Tp57577_TGAC_v2_gene7093, Tp57577_TGAC_v2_gene7116, Tp57577_TGAC_v2_gene7123, Tp57577_TGAC_v2_gene7129, Tp57577_TGAC_v2_gene713, Tp57577_TGAC_v2_gene7131, Tp57577_TGAC_v2_gene7153, Tp57577_TGAC_v2_gene716, Tp57577_TGAC_v2_gene7183, Tp57577_TGAC_v2_gene7215, Tp57577_TGAC_v2_gene7248, Tp57577_TGAC_v2_gene7252, Tp57577_TGAC_v2_gene7277, Tp57577_TGAC_v2_gene729, Tp57577_TGAC_v2_gene73, Tp57577_TGAC_v2_gene7306, Tp57577_TGAC_v2_gene7311, Tp57577_TGAC_v2_gene7330, Tp57577_TGAC_v2_gene7344, Tp57577_TGAC_v2_gene735,
Tp57577_TGAC_v2_gene7352, Tp57577_TGAC_v2_gene736, Tp57577_TGAC_v2_gene7367, Tp57577_TGAC_v2_gene7388, Tp57577_TGAC_v2_gene7394, Tp57577_TGAC_v2_gene7415, Tp57577_TGAC_v2_gene7432, Tp57577_TGAC_v2_gene7433, Tp57577_TGAC_v2_gene7447, Tp57577_TGAC_v2_gene75, Tp57577_TGAC_v2_gene7505, Tp57577_TGAC_v2_gene7513, Tp57577_TGAC_v2_gene7526, Tp57577_TGAC_v2_gene7530, Tp57577_TGAC_v2_gene7531, Tp57577_TGAC_v2_gene7533, Tp57577_TGAC_v2_gene7536, Tp57577_TGAC_v2_gene7552, Tp57577_TGAC_v2_gene758, Tp57577_TGAC_v2_gene7585, Tp57577_TGAC_v2_gene7603, Tp57577_TGAC_v2_gene764, Tp57577_TGAC_v2_gene7658, Tp57577_TGAC_v2_gene7670, Tp57577_TGAC_v2_gene7677,
Tp57577_TGAC_v2_gene7694, Tp57577_TGAC_v2_gene7722, Tp57577_TGAC_v2_gene7756, Tp57577_TGAC_v2_gene7789, Tp57577_TGAC_v2_gene7807, Tp57577_TGAC_v2_gene781, Tp57577_TGAC_v2_gene7812, Tp57577_TGAC_v2_gene7828, Tp57577_TGAC_v2_gene7831, Tp57577_TGAC_v2_gene7837, Tp57577_TGAC_v2_gene786, Tp57577_TGAC_v2_gene7870, Tp57577_TGAC_v2_gene7900, Tp57577_TGAC_v2_gene7930, Tp57577_TGAC_v2_gene7935, Tp57577_TGAC_v2_gene7983, Tp57577_TGAC_v2_gene7986, Tp57577_TGAC_v2_gene7992, Tp57577_TGAC_v2_gene8001, Tp57577_TGAC_v2_gene8042, Tp57577_TGAC_v2_gene8077, Tp57577_TGAC_v2_gene8165, Tp57577_TGAC_v2_gene8172, Tp57577_TGAC_v2_gene8177, Tp57577_TGAC_v2_gene8216,
Tp57577_TGAC_v2_gene8247, Tp57577_TGAC_v2_gene8292, Tp57577_TGAC_v2_gene8337, Tp57577_TGAC_v2_gene8389, Tp57577_TGAC_v2_gene84, Tp57577_TGAC_v2_gene8401, Tp57577_TGAC_v2_gene845, Tp57577_TGAC_v2_gene8451, Tp57577_TGAC_v2_gene849, Tp57577_TGAC_v2_gene8497, Tp57577_TGAC_v2_gene8525, Tp57577_TGAC_v2_gene855, Tp57577_TGAC_v2_gene8554, Tp57577_TGAC_v2_gene8592, Tp57577_TGAC_v2_gene8618, Tp57577_TGAC_v2_gene8624, Tp57577_TGAC_v2_gene8639, Tp57577_TGAC_v2_gene8656, Tp57577_TGAC_v2_gene867, Tp57577_TGAC_v2_gene8724, Tp57577_TGAC_v2_gene8731, Tp57577_TGAC_v2_gene8757, Tp57577_TGAC_v2_gene8766, Tp57577_TGAC_v2_gene8770, Tp57577_TGAC_v2_gene8804,
Tp57577_TGAC_v2_gene881, Tp57577_TGAC_v2_gene8850, Tp57577_TGAC_v2_gene8876, Tp57577_TGAC_v2_gene8900, Tp57577_TGAC_v2_gene8939, Tp57577_TGAC_v2_gene8953, Tp57577_TGAC_v2_gene8965, Tp57577_TGAC_v2_gene899, Tp57577_TGAC_v2_gene9010, Tp57577_TGAC_v2_gene9024, Tp57577_TGAC_v2_gene9043, Tp57577_TGAC_v2_gene9053, Tp57577_TGAC_v2_gene9084, Tp57577_TGAC_v2_gene9094, Tp57577_TGAC_v2_gene9098, Tp57577_TGAC_v2_gene9129, Tp57577_TGAC_v2_gene9135, Tp57577_TGAC_v2_gene9142, Tp57577_TGAC_v2_gene9154, Tp57577_TGAC_v2_gene9168, Tp57577_TGAC_v2_gene917, Tp57577_TGAC_v2_gene9203, Tp57577_TGAC_v2_gene9216, Tp57577_TGAC_v2_gene9224, Tp57577_TGAC_v2_gene9253,
Tp57577_TGAC_v2_gene9293, Tp57577_TGAC_v2_gene9295, Tp57577_TGAC_v2_gene9328, Tp57577_TGAC_v2_gene9340, Tp57577_TGAC_v2_gene9353, Tp57577_TGAC_v2_gene9355, Tp57577_TGAC_v2_gene9359, Tp57577_TGAC_v2_gene9370, Tp57577_TGAC_v2_gene9410, Tp57577_TGAC_v2_gene9419, Tp57577_TGAC_v2_gene9477, Tp57577_TGAC_v2_gene9490, Tp57577_TGAC_v2_gene9511, Tp57577_TGAC_v2_gene9516, Tp57577_TGAC_v2_gene9531, Tp57577_TGAC_v2_gene9539, Tp57577_TGAC_v2_gene9546, Tp57577_TGAC_v2_gene9551, Tp57577_TGAC_v2_gene9554, Tp57577_TGAC_v2_gene9556, Tp57577_TGAC_v2_gene9559, Tp57577_TGAC_v2_gene9588, Tp57577_TGAC_v2_gene9621, Tp57577_TGAC_v2_gene9641, Tp57577_TGAC_v2_gene9652,
Tp57577_TGAC_v2_gene9662, Tp57577_TGAC_v2_gene9671, Tp57577_TGAC_v2_gene9679, Tp57577_TGAC_v2_gene9681, Tp57577_TGAC_v2_gene9683, Tp57577_TGAC_v2_gene9691, Tp57577_TGAC_v2_gene9699, Tp57577_TGAC_v2_gene9703, Tp57577_TGAC_v2_gene9718, Tp57577_TGAC_v2_gene9726, Tp57577_TGAC_v2_gene9731, Tp57577_TGAC_v2_gene9748, Tp57577_TGAC_v2_gene9798, Tp57577_TGAC_v2_gene9810, Tp57577_TGAC_v2_gene9824, Tp57577_TGAC_v2_gene9831, Tp57577_TGAC_v2_gene9868, Tp57577_TGAC_v2_gene987, Tp57577_TGAC_v2_gene9895, Tp57577_TGAC_v2_gene9908, Tp57577_TGAC_v2_gene9914, Tp57577_TGAC_v2_gene9975, Tp57577_TGAC_v2_gene9990
